MapMan bin: Vesicle trafficking > post-Golgi trafficking > clathrin coated vesicle (CCV) machinery > AP-5 cargo adaptor complex
Species: Anthoceros agrestis
Database: MapMan bin assignment (PLAZA 5.0)
Identifier: 22.3.1.6
Parent bin: Vesicle trafficking > post-Golgi trafficking > clathrin coated vesicle (CCV) machinery
Child terms with annotated genes: Vesicle trafficking > post-Golgi trafficking > clathrin coated vesicle (CCV) machinery > AP-5 cargo adaptor complex > large subunit zeta (AP5Z) (1); Vesicle trafficking > post-Golgi trafficking > clathrin coated vesicle (CCV) machinery > AP-5 cargo adaptor complex > large subunit beta (AP5B) (1); Vesicle trafficking > post-Golgi trafficking > clathrin coated vesicle (CCV) machinery > AP-5 cargo adaptor complex > medium subunit mu (AP5M) (1)

Vesicle trafficking > post-Golgi trafficking > clathrin coated vesicle (CCV) machinery > AP-5 cargo adaptor complex > large subunit zeta (AP5Z) (1):
AagrBONN_evm.TU.Sc2ySwM_117.2426

Vesicle trafficking > post-Golgi trafficking > clathrin coated vesicle (CCV) machinery > AP-5 cargo adaptor complex > large subunit beta (AP5B) (1):
- AagrBONN_evm.TU.Sc2ySwM_228.3553

Vesicle trafficking > post-Golgi trafficking > clathrin coated vesicle (CCV) machinery > AP-5 cargo adaptor complex > medium subunit mu (AP5M) (1):
- AagrBONN_evm.TU.Sc2ySwM_368.1411
